Heme synthesis in Fusobacterium nucleatum subsp vincentii ATCC 49256
Subsystem of AGORA2 Fusobacterium nucleatum subsp vincentii ATCC 49256, a genome-scale metabolic model of Fusobacterium nucleatum subsp vincentii ATCC 49256, version 2.01. It holds 5 reactions and 6 genes.

reaction | equation | compartment | EC | gene rule | PMID
Coproporphyrinogen Oxidase (O2 Required) | Coproporphyrinogen III + 2 H+ + O2 => 2 CO2 + 2 H2O + Protoporphyrinogen IX | cytosol | 1.3.3.3 | Fusobacterium_nucleatum_subsp_vincentii_ATCC_49256.RAST.CDS.1984 or Fusobacterium_nucleatum_subsp_vincentii_ATCC_49256.RAST.CDS.1983 | -
glutamate-1-semialdehyde aminotransferase | L-Glutamate 1-semialdehyde <=> 5-Amino-4-oxopentanoate | cytosol | 5.4.3.8 | Fusobacterium_nucleatum_subsp_vincentii_ATCC_49256.RAST.CDS.1139 | -
Porphobilinogen Synthase | 2 5-Amino-4-oxopentanoate => 2 H2O + H+ + Porphobilinogen | cytosol | 4.2.1.24 | Fusobacterium_nucleatum_subsp_vincentii_ATCC_49256.RAST.CDS.1312 | -
Hydroxymethylbilane Synthase | H2O + 4 Porphobilinogen => Hydroxymethylbilane + 4 Ammonium | cytosol | 2.5.1.61, 4.3.1.8 | Fusobacterium_nucleatum_subsp_vincentii_ATCC_49256.RAST.CDS.556 | -
Uroporphyrinogen-Iii Synthase | Hydroxymethylbilane => H2O + Uroporphyrinogen III | cytosol | 4.2.1.75 | Fusobacterium_nucleatum_subsp_vincentii_ATCC_49256.RAST.CDS.555 | -

Genes: Fusobacterium_nucleatum_subsp_vincentii_ATCC_49256.RAST.CDS.1984, Fusobacterium_nucleatum_subsp_vincentii_ATCC_49256.RAST.CDS.1983, Fusobacterium_nucleatum_subsp_vincentii_ATCC_49256.RAST.CDS.1139, Fusobacterium_nucleatum_subsp_vincentii_ATCC_49256.RAST.CDS.556, Fusobacterium_nucleatum_subsp_vincentii_ATCC_49256.RAST.CDS.1312, Fusobacterium_nucleatum_subsp_vincentii_ATCC_49256.RAST.CDS.555